MapMan bin: Vesicle trafficking > post-Golgi trafficking > target membrane fusion > regulation
Species: Medicago truncatula
Database: MapMan bin assignment (PLAZA 5.0)
Identifier: 22.3.5.2
Parent bin: Vesicle trafficking > post-Golgi trafficking > target membrane fusion
Child terms with annotated genes: Vesicle trafficking > post-Golgi trafficking > target membrane fusion > regulation > regulatory protein (VPS45) (1); Vesicle trafficking > post-Golgi trafficking > target membrane fusion > regulation > tethering factor (TNO1) (1); Vesicle trafficking > post-Golgi trafficking > target membrane fusion > regulation > regulatory protein (TMS) (4); Vesicle trafficking > post-Golgi trafficking > target membrane fusion > regulation > regulatory ATPase (NSF/SEC18) (1); Vesicle trafficking > post-Golgi trafficking > target membrane fusion > regulation > regulatory protein (alpha-SNAP/SEC17) (4)

Vesicle trafficking > post-Golgi trafficking > target membrane fusion > regulation > regulatory protein (VPS45) (1):
Medtr3g090170

Vesicle trafficking > post-Golgi trafficking > target membrane fusion > regulation > tethering factor (TNO1) (1):
Medtr3g086150

Vesicle trafficking > post-Golgi trafficking > target membrane fusion > regulation > regulatory protein (TMS) (4):
- Medtr5g024210
- Medtr5g082840
- Medtr7g068810
- Medtr8g073335

Vesicle trafficking > post-Golgi trafficking > target membrane fusion > regulation > regulatory ATPase (NSF/SEC18) (1):
- Medtr4g088885

Vesicle trafficking > post-Golgi trafficking > target membrane fusion > regulation > regulatory protein (alpha-SNAP/SEC17) (4):
Medtr3g072080, Medtr5g083750, Medtr6g003940, Medtr7g072000
